Organism: Canis lupus familiaris
Source: TargetScanHuman 8.0
Method: default predictions from seed matches in 3' UTRs; a lower score predicts stronger repression; sites lie in this species' sequence aligned to the human 3' UTR, and genes are matched by the human symbol

Cumulative weighted context++ score -0.4 or lower (165):
ACTC1, ADAM23, ADAMTSL3, ADCY3, ADRB1, ANP32E, AP1AR, APPL1, ARMC1, ARRDC3, ATXN3, B3GALT2, BCAT2, BCL2L11, BLTP1, BSDC1, BSPRY, BTG2, BTLA, C21orf91, CBLN4, CCNC, CD69, CDKN1C, CEP41,
CHCHD10, CIC, CNEP1R1, CPEB3, CPEB4, DCAF6, DHX32, DNAJB9, DNAJC4, DOCK9, DSCAML1, DUS2, DUSP10, DUSP5, EIF4G2, ERGIC2, EVI5, EVX2, FAM133B, FAM135A, FAM150B, FAM20C, FBXW7, FHL2, FMR1,
FNDC3B, FNIP1, FZD10, G3BP2, GAS2L3, GGT1, GLRA1, GOLGA3, GOLGA4, GPR137C, GPR180, GRAMD2B, HAND1, HAND2, HERPUD2, HIPK3, HPS6, IBTK, IDH1, INSYN2A, ISCA1, ITGAV, ITPRID2, KALRN, KAT2B,
KIFBP, KLF2, KLF4, KLHL14, KLHL15, LATS2, LHFPL2, LMBR1L, LOC608881, LURAP1L, MAN2A1, MAP2K4, MORC3, MYLIP, MYO1B, NECAP1, NEFH, NEFM, NFIB, NIPAL1, NKPD1, NKX2-3, NKX2-4, NSF, NSMF,
OAZ3, OLFM3, PAX9, PCOLCE2, PDE10A, PDZD2, PKDCC, PLEKHA1, PLEKHB2, POFUT4, PPP1R37, PTAR1, RAB23, RAB3B, RAP1B, RBM47, RBPMS2, REV3L, REXO1, RGS17, RGS3, RHPN2, RIC1, RNF141, RNF180,
RNF38, RNF4, RPL15, RRN3, RSBN1, SCRG1, SELENOT, SERTAD3, SHOX, SLC12A5, SLC17A6, SLX4, SNN, SOSTDC1, SPRYD4, SRPRA, TACC2, TAFA1, TBX20, TCF21, TEAD1, TEF, TENT4A, TGIF1, TMCC3,
TMEM143, TMF1, TOB1, TRAM2, TULP4, TWIST1, UBE2W, UBE2Z, UBXN4, UGP2, USP28, USP45, WASL, WRNIP1, ZNF287

Score from -0.4 to -0.2 (298):
AARS1, ACOX1, ACTR3, ADAM10, ADAM19, ADM, AFF1, AGO3, AIDA, AIFM1, ANKIB1, ANKRD44, ANO8, ARF1, ARRDC4, ASB7, ATG16L1, ATP8B1, ATXN1, AURKA, BAZ2B, BCL11B, C11orf24, C16orf87, C20orf194,
C2CD4C, C2orf69, C5orf24, C8orf44-SGK3, CADM2, CALN1, CAMK2A, CASD1, CASK, CCNE2, CCNJL, CD2AP, CDC27, CDCA7L, CDK5R1, CDKN1B, CEND1, CHMP7, CHRM2, CHRM5, CHSY3, CLCF1, CLK3, CNNM4, CNTN1,
COL19A1, COL1A2, COL27A1, CPEB2, CREB1, CSMD3, CTTNBP2, CXXC5, CYP2S1, DAB2IP, DACT1, DBT, DCBLD1, DDIT4, DNAJB12, DNAJC27, DOK5, DPP10, DRGX, DSC2, DSTYK, DTX2, E2F3, EBAG9, EDEM1,
EFR3A, EGR2, EIF1, EIF5A2, ELOVL4, EN2, EOMES, ESRP1, EXOC5, FAM110B, FAM110C, FAR1, FASLG, FCHO2, FHIP1B, FMN2, FNBP4, FNIP2, FOSL2, FOXG1, FOXN2, FOXP2, FRY, GAA, GABRA3,
GALNT7, GAP43, GATA2, GATA6, GDF11, GFPT2, GLYR1, GNAQ, GNS, GRAMD1B, GRHL1, GRIA1, GRK5, GRM7, HAS2, HAS3, HCN2, HEG1, HIVEP1, HMGA2, HMX3, HOXC4, HOXC8, HSPE1, HYCC2,
IKZF2, IKZF4, ING2, ING5, IRS2, ITGA5, ITGA6, ITGA8, ITPR1, JARID2, JMY, JOSD1, KBTBD8, KCNK10, KIF5B, KLF6, KLHDC10, KLHL31, LBX1, LMO2, LOC100856339, LOC119868757, LONRF3, LRCH1, LRP1B,
LYST, MARCHF1, MBD2, MCFD2, MCOLN2, MEF2D, MIA3, MIER3, MMD, MOAP1, MTDH, MTF1, MTHFD2, MTMR7, MTMR9, NCKAP5, NETO1, NEURL1B, NF2, NFIA, NFIX, NHLH2, NOVA1, NPAS3, NPNT,
NPTN, NR4A3, NRF1, NRK, NSMAF, NUDCD3, OSER1, OTUD3, PAFAH1B1, PALLD, PAX3, PCGF3, PCMTD1, PDE8A, PDHX, PDXDC1, PER2, PEX5L, PHF3, PHLPP2, PHTF2, PIAS4, PIK3CB, PIKFYVE, PMEPA1,
POLK, PPAP2B, PPP1R12A, PPP1R12C, PPP1R3B, PRC1, PRDM13, PRKAA2, PRKAR1A, PRKAR1B, PRKCE, PROB1, PTEN, PTF1A, PTGER4, PTPRD, PTPRJ, PTPRK, QPCT, RAB8B, RABGAP1L, RAD21, RBFOX2, RBL2, RFX1,
RGL1, ROBO1, ROBO2, RPS6KA4, RRBP1, RUNX1T1, S100A2, SDC2, SEMA3A, SERPINF1, SERTAD2, SESN3, SGK3, SGPP1, SIRPA, SKI, SKOR1, SLC24A3, SLC25A51, SLC2A14, SLC2A3, SLC32A1, SLC37A3, SLC39A6, SLC41A1,
SLC6A1, SLC9A1, SLC9A2, SMAD7, SNX25, SOCS5, SOX4, SREK1IP1, SSBP3, ST6GAL2, STK39, SUV420H1, SYNDIG1, SYT1, TAF1, TAF1D, TBC1D8, TENT5A, TMCC1, TMED5, TMEM184B, TMEM255A, TMEM87A, TOB2, TRAK2,
TRIO, TRPM7, TSC1, TTC28, TWF1, UBASH3B, USP44, VPS54, VWA5B2, WWP2, XPR1, XRN1, XYLT2, YIPF4, ZBTB40, ZBTB46, ZC2HC1A, ZDHHC5, ZEB2, ZFC3H1, ZFYVE21, ZNF385B, ZNF804A

Score weaker than -0.2, or not scored (537):
ABHD13, ABI2, ABL2, AC010327.2, AC012123.1, ACAN, ADAMTSL1, ADGRA2, ADGRB3, AFF3, AFF4, AGGF1, AHCYL1, AIFM2, AKAP10, ALDH1A2, ALPK3, ALX4, ANGPTL2, ANK3, ANKRD13C, ANO4, AP5M1, ARFGEF1, ARHGEF17,
ARID1B, ARID5B, ARL5B, ARPC2, ARPP19, ASPH, ASXL2, ATG14, ATL3, ATMIN, ATOSA, ATP11A, ATP2A2, ATP2B4, ATP6V1B2, ATP7A, ATRX, ATXN1L, ATXN7, AVL9, AZIN1, BACH1, BAZ2A, BCL2L14, BCL9,
BGN, BICRAL, BLOC1S5, BMP2K, BMPR2, BRMS1L, BRWD1, BSN, C10orf118, C11orf87, C16orf52, C18orf25, C20orf112, C5orf30, C6orf62, CACNA1C, CACNA1H, CACNA1I, CACNA2D1, CALD1, CALM3, CAND1, CASKIN1, CASZ1, CBFA2T3,
CCDC71L, CCNJ, CCSER2, CDC42, CDC42BPA, CDH19, CDK16, CEBPA, CELF2, CENPF, CEP350, CFL2, CHD9, CHGA, CHKA, CHST1, CHST11, CHST7, CILK1, CLDN11, CLEC16A, CLGN, CLIP4, CLPX, CNIH1,
CNOT2, CNST, CNTN4, COG1, COL24A1, COL5A1, COPS2, CPEB1, CPLX2, CREB3L2, CRTAM, CSMD1, CUL3, CXXC4, CYBB, DAAM1, DAG1, DCAF10, DCAF8, DCC, DCHS2, DCLK2, DCP1A, DCP2, DCX,
DDI2, DDX3X, DENND4C, DESI1, DIRAS1, DLG5, DLGAP2, DMXL1, DNAJC30, DOCK1, DOCK5, DPP8, DSTN, DUSP4, DUSP6, DYRK2, EFR3B, EIF5B, ELFN2, ELOA, ELOVL6, ENTPD4, ENTPD5, EPC2, EPG5,
EPHA8, EPS8, ERBB2IP, ERC2, ESRRG, EXT1, EZH2, FAM117B, FAM76B, FAM81A, FBN1, FBN2, FBXL17, FBXO21, FBXO28, FBXO32, FBXO33, FHIP2A, FHL3, FKBP14, FKBP1A, FOXN3, FOXP1, FREM2, FRS2,
FRYL, FST, FSTL1, FUBP1, FXR1, GAN, GATAD2B, GCLM, GID4, GIGYF2, GLCE, GLUL, GOLGA7, GPATCH8, GPC6, GPR12, GPR158, GPR173, GRAMD4, GREB1L, GRID2, GRM2, GXYLT1, H3-3B, HAPLN1,
HECW1, HECW2, HERC2, HERC3, HHIP, HIF1A, HIPK1, HNF1B, HNRNPA0, HNRNPU, HOXA3, HOXB8, HOXC11, HOXC12, HOXD10, HOXD11, HSPE1-MOB4, IBSP, IGFBP7, IMPA2, INAFM1, INSIG1, INSYN2B, IQGAP2, ITM2B,
ITPRIPL2, JADE2, KCNA1, KCNC4, KCNH1, KCNJ3, KCNK3, KCNN3, KCTD8, KDM2A, KIF1B, KIF2A, KIF3B, KLF3, KLHL11, KLHL18, KLHL29, KLHL3, KMT2E, KPNA5, KRT1, LCOR, LGALSL, LIN28A, LIN54,
LOC479600, LOC489992, LOC610310, LPP, LRRC1, LRRC20, LRRC4, LRRC8B, LRRFIP2, LUZP1, MAFK, MAP1B, MAPK8, MARCHF3, MARK1, MAT2B, MBNL3, MBOAT2, MCOLN3, MED29, METAP1, MFHAS1, MGLL, MINAR1, MITF,
MLLT10, MMP16, MRPS25, MS4A2, MTF2, MYCBP2, MYH9, MYO10, MYO18A, MYO5A, MYT1L, N4BP2, NAA15, NAA50, NACC2, NAV3, NBEAL1, NCOA1, NCOA3, NEDD4L, NEGR1, NEO1, NF1, NFAT5, NFIC,
NFYB, NIPBL, NLK, NOL7, NOTCH1, NOVA2, NPC1, NRAS, NRG1, NRP1, NSD3, NSUN3, NUFIP2, NUP43, NUTF2, NXPE3, OPCML, OSBPL5, OSBPL8, OTUD4, OXSR1, PAICS, PAIP1, PALM2AKAP2, PANK3,
PAPOLA, PAQR3, PARP8, PAWR, PAX5, PAXBP1, PCDH1, PCDH10, PCDH7, PDCD6IP, PDHB, PDP2, PDS5A, PDS5B, PDZD8, PEX3, PGAM1, PHLDB2, PIK3AP1, PIK3CA, PIP4K2C, PIP5K1C, PITPNA, PITPNC1, PITPNM2,
PLD1, PLEKHA6, PLEKHG3, PLXDC2, PNISR, PPARGC1B, PPCS, PPP1R3D, PPP1R9A, PPP6C, PRDM16, PRKAB2, PRKAR2B, PROX1, PRPF40A, PRRC2B, PSMD14, PTPRG, PURG, PVRL1, PWWP2A, QKI, QSER1, RAB11FIP2, RAB14,
RAB3C, RAD51D, RANBP9, RAP1A, RASAL2, RASSF3, RBFOX1, RBM27, RBPJ, RCOR1, REST, RFX3, RFX7, RIMS2, RNF10, RNF11, RNF157, RNF166, RNF44, RORA, RP1-170O19.20, RP11-1055B8.7, RP11-766F14.2, RP11-770J1.4, RPS6KB1,
RYR3, S1PR1, SAP18, SAR1B, SATB2, SBK1, SBNO1, SCN8A, SCUBE3, SDC3, SDK1, SEL1L3, SEMA6D, SESTD1, SETD5, SETD7, SFMBT2, SGCD, SGIP1, SH3D19, SH3PXD2A, SHISAL1, SHOC2, SIK1, SIK2,
SIM2, SLC12A2, SLC24A4, SLC25A16, SLC25A36, SLC30A10, SLC38A2, SLC44A1, SLC45A3, SLC45A4, SLC5A12, SLC7A11, SLC8A1, SMAD6, SMARCA5, SMG1, SMURF1, SNAP91, SNAPC1, SNX2, SOBP, SOCS6, SORCS3, SORL1, SORT1,
SOX11, SP1, SP4, SPHK2, SPOCK2, SPSB1, SPTBN4, SRPK2, SSBP2, STAG2, STARD13, STAU2, STRN, STRN3, STX7, STYX, SYNJ1, SYTL5, TBC1D12, TBC1D19, TBL1XR1, TBX3, TCF4, TECPR2, TENM1,
TENT4B, TEX2, TFAP2A, TFDP2, TGFB2, TMEM200B, TMEM50B, TNPO1, TNRC6B, TOP1, TPBGL, TPCN1, TPPP, TRAF3, TRHDE, TRIM33, TRIP12, TRPC4, TRPM3, TSSK6, TTC14, TTC9, TTLL7, TTPAL, TUB,
UBE2G1, UBR1, UNC79, UPF2, USF2, USP36, VCL, VPS13B, WDFY3, WDR37, WDR81, WWC1, XBP1, XKR7, ZBTB10, ZBTB18, ZBTB20, ZBTB34, ZC3H12B, ZCCHC2, ZDHHC21, ZDHHC23, ZDHHC3, ZFHX3, ZFHX4,
ZFPM2, ZNF148, ZNF385D, ZNF451, ZNF469, ZNF512B, ZNF521, ZNF532, ZNF652, ZNF654, ZNF804B, ZNF827

microRNA family: miR-25/32/92/363 (seed AUUGCAC)
Members: cfa-miR-25 CAUUGCACUUGUCUCGGUCUGA; cfa-miR-32 UAUUGCACAUUACUAAGUUGCAU; cfa-miR-363 AAUUGCACGGUAUCCAUCUGUAA; cfa-miR-92a UAUUGCACUUGUCCCGGCCUGU; cfa-miR-92b UAUUGCACUCGUCCCGGCCUCC
